# Lysine biosynthesis - Marinitoga aeolica
KEGG pathway maeo00300
Organism: Marinitoga aeolica (Prokaryotes > Bacteria > Thermotogota > Marinitoga)
Projected from a reference pathway through KEGG orthologs, so not all of it need apply to this organism.
Only part of this genome's gene assignments is listed here.
Class: Metabolism > Amino acid metabolism

[Reactions]
  2,3,4,5-Tetrahydrodipicolinate => N-Acetyl-L-2-amino-6-oxopimelate. 2,3,4,5-Tetrahydrodipicolinate + Acetyl-CoA + H2O <=> N-Acetyl-L-2-amino-6-oxopimelate + CoA (R04364, EC 2.3.1.89). Catalysed by tetrahydrodipicolinate N-acetyltransferase: dapD (JRV97_11015).
  meso-2,6-Diaminoheptanedioate => L-Lysine. meso-2,6-Diaminoheptanedioate <=> L-Lysine + CO2 (R00451, EC 4.1.1.20). Catalysed by diaminopimelate decarboxylase: JRV97_11000.
  N-Succinyl-2-L-amino-6-oxoheptanedioate <=> N-Succinyl-LL-2,6-diaminoheptanedioate. N-Succinyl-LL-2,6-diaminoheptanedioate + 2-Oxoglutarate <=> N-Succinyl-2-L-amino-6-oxoheptanedioate + L-Glutamate (R04475, EC 2.6.1.17). Catalysed by acetylornithine/N-succinyldiaminopimelate aminotransferase: JRV97_11025.
  UDP-N-acetylmuramoyl-L-alanyl-gamma-D-glutamyl-meso-2,6-diaminopimelate => UDP-N-acetylmuramoyl-L-alanyl-D-glutamyl-6-carboxy-L-lysyl-D-alanyl-D-alanine. ATP + UDP-N-acetylmuramoyl-L-alanyl-gamma-D-glutamyl-meso-2,6-diaminopimelate + D-Alanyl-D-alanine <=> ADP + Orthophosphate + UDP-N-acetylmuramoyl-L-alanyl-D-glutamyl-6-carboxy-L-lysyl-D-alanyl-D-alanine (R04617, EC 6.3.2.10). Catalysed by UDP-N-acetylmuramoyl-tripeptide--D-alanyl-D-alanine ligase: murF (JRV97_06255).
